Organism: Psychrobacter arcticus 273-4. Proteins placed by automatic annotation (unreviewed entries).

Sub-pathway: S-methyl-5-thio-alpha-D-ribose 1-phosphate from S-methyl-5'-thioadenosine (phosphorylase route)
Step 1 of 1: S-methyl-5'-thioadenosine phosphorylase (EC 2.4.2.28). Genes: deoD (Psyc_1155, Q4FSK2)
  S-methyl-5'-thioadenosine + phosphate = 5-(methylsulfanyl)-alpha-D-ribose 1-phosphate + adenine [RHEA:11852]

Pathway: L-methionine biosynthesis via salvage pathway (amino-acid biosynthesis) in Psychrobacter arcticus 273-4.
